MapMan bin: Redox homeostasis > tocopherol biosynthesis > phytyl-phosphate kinase (VTE6)
Species: Zostera marina
Database: MapMan bin assignment (PLAZA 5.0)
Identifier: 10.6.8
Parent bin: Redox homeostasis > tocopherol biosynthesis

Genes assigned to this bin (1):
- Zosma05g00190
